Organism: Desulfosudis oleivorans Hxd3, genome GCF_000018405.1 (Thermodesulfobacteriota); 4 of 11 orthologous groups of one pathway present.

- Gdh, Glucose 1-dehydrogenase (COG1063; EC 1.1.1.47): DOLE_RS06795 (WP_012174745.1, 407 aa)
- Gld, Glucose 1-dehydrogenase (COG2303; EC 1.1.5.9): DOLE_RS05110 (WP_012174422.1, 505 aa), DOLE_RS12330 (WP_012175820.1, 433 aa)
- GntF, Gluconate kinase (COG1070; EC 2.7.1.12): DOLE_RS13430 (WP_012176030.1, 520 aa), DOLE_RS15310 (WP_012176389.1, 523 aa)
- GckA, Glycerate 2-kinase (COG2379; EC 2.7.1.165): DOLE_RS08090 (WP_012174993.1, 452 aa)
Not found in this genome: Gnl (COG3386), GntK (COG3265), Gad (COG4948), CutA (COG1529), CutB (COG1319), CutC (COG2080), GarK (COG1929)

Pathway or system: Non-phosphorylated Entner-Doudoroff pathway.
